# Sulfur relay system - Corynebacterium appendicis
KEGG pathway capp04122
Organism: Corynebacterium appendicis (Prokaryotes > Bacteria > Actinomycetota > Corynebacterium)
Derived from the reference map by orthology, which does not show that the pathway is active here.
Class: Genetic Information Processing > Folding, sorting and degradation

Interactions and regulation (reference wiring, genes placed by orthology)
* iscS activates sseA1/sseA2.
* iscS activates moeZ1/moeZ3.

Genes
* mnmA (CAPP_05020): tRNA-specific 2-thiouridylase MnmA [K00566; EC 2.8.1.13]
* sseA1 (CAPP_02210): Putative thiosulfate sulfurtransferase SseA [K01011; EC 2.8.1.1, 2.8.1.2]
* sseA2 (CAPP_10190): 3-mercaptopyruvate sulfurtransferase [K01011; EC 2.8.1.1, 2.8.1.2]
* thiS (CAPP_02855): sulfur carrier protein [K03154]
* iscS (CAPP_05005): Cysteine desulfurase [K04487; EC 2.8.1.7]
* moeZ1 (CAPP_02835): putative adenylyltransferase/sulfurtransferase MoeZ [K21147; EC 2.7.7.80, 2.7.7.-, 2.8.1.11, 2.8.1.-]
* moeZ3 (CAPP_03220): putative adenylyltransferase/sulfurtransferase MoeZ [K21147; EC 2.7.7.80, 2.7.7.-, 2.8.1.11, 2.8.1.-]
